Protein biosynthesis > ribosome biogenesis > rRNA biosynthesis > post-transcriptional rRNA modification > methylation > rRNA adenosine dimethylase (DIM1B)
Zostera marina, MapMan bin assignment (PLAZA 5.0)

Identifier: 17.1.1.2.1.2
Parent bin: Protein biosynthesis > ribosome biogenesis > rRNA biosynthesis > post-transcriptional rRNA modification > methylation

Genes assigned to this bin (1):
- Zosma04g00190
